Pyrimidine salvage in Candidatus Korarchaeum cryptofilum OPF8

Genome GCF_000019605.1 (Other_Archaea); 3 of 11 orthologous groups present.

- SsnA, Cytosine deaminase (COG0402; EC 3.5.4.1): KCR_RS06690 (WP_012309938.1, 434 aa)
- NrdA, Ribonucleotide reductase alpha subunit (COG0209; EC 1.17.4.1): KCR_RS00710 (WP_012308791.1, 876 aa)
- Udp, Uridine phosphorylase (COG2820; EC 2.4.2.3): KCR_RS01480 (WP_012308939.1, 248 aa), KCR_RS03650 (WP_083758160.1, 78 aa)
Not found in this genome: Cdd (COG0295), Upp (COG0035), PyrR (COG2065), Udk (COG0572), DeoA (COG0213), NrdB (COG0208), Tdk (COG1435), URH1 (COG1957)
